Gluconeogenesis in Streptococcus phocae

Class: Carbohydrate biosynthesis. Proteins placed by automatic annotation (unreviewed entries).

Member: fructose-bisphosphatase (EC 3.1.3.11). Genes: fbp (AKK44_03045, A0A0P6S665)
  beta-D-fructose 1,6-bisphosphate + H2O = beta-D-fructose 6-phosphate + phosphate [RHEA:11064]
Member: glucose-6-phosphate isomerase (EC 5.3.1.9). Genes: pgi (AKK44_08075, A0A0P6SJZ5)
  alpha-D-glucose 6-phosphate = beta-D-fructose 6-phosphate [RHEA:11816]
Member: triose-phosphate isomerase (EC 5.3.1.1). Genes: tpiA (AKK44_02985, A0A0P6SMD9)
  D-glyceraldehyde 3-phosphate = dihydroxyacetone phosphate [RHEA:18585]
